A KEGG organism pathway
Organism: Poseidonibacter lekithochrous (Prokaryotes > Bacteria > Campylobacterota > Poseidonibacter)
Projected from a reference pathway through KEGG orthologs, so not all of it need apply to this organism.

[Reaction sequence 1]
1. Pyruvate => (S)-2-Acetolactate. (S)-2-Acetolactate + CO2 <=> 2 Pyruvate (R00226, EC 2.2.1.6). Catalysed by acetolactate synthase I/II/III large subunit: ilvI (ALEK_1874), als (ALEK_3397); acetolactate synthase I/III small subunit: ilvH (ALEK_1873).
2. (S)-2-Acetolactate <=> 3-Hydroxy-3-methyl-2-oxobutanoic acid (R05071, EC 1.1.1.86). Catalysed by ketol-acid reductoisomerase: ilvC (ALEK_3099).
3. 3-Hydroxy-3-methyl-2-oxobutanoic acid <=> (R)-2,3-Dihydroxy-3-methylbutanoate. (R)-2,3-Dihydroxy-3-methylbutanoate + NADP+ <=> 3-Hydroxy-3-methyl-2-oxobutanoic acid + NADPH + H+ (R04440, EC 1.1.1.86). Catalysed by ketol-acid reductoisomerase: ilvC.
  Alternative to steps 2-3: (S)-2-Acetolactate => (R)-2,3-Dihydroxy-3-methylbutanoate. (R)-2,3-Dihydroxy-3-methylbutanoate + NADP+ <=> (S)-2-Acetolactate + NADPH + H+ (R04439, EC 1.1.1.86). Catalysed by ketol-acid reductoisomerase: ilvC.
4. (R)-2,3-Dihydroxy-3-methylbutanoate => 3-Methyl-2-oxobutanoic acid. (R)-2,3-Dihydroxy-3-methylbutanoate <=> 3-Methyl-2-oxobutanoic acid + H2O (R04441, EC 4.2.1.9). Catalysed by dihydroxy-acid dehydratase: ilvD (ALEK_3215).
5. 3-Methyl-2-oxobutanoic acid => L-Valine. L-Valine + 2-Oxoglutarate <=> 3-Methyl-2-oxobutanoic acid + L-Glutamate (R01214, EC 2.6.1.42). Catalysed by branched-chain amino acid aminotransferase: ilvE (ALEK_0171).
6. New starting compound: 2-Oxobutanoate => (S)-2-Aceto-2-hydroxybutanoate. Pyruvate + 2-Oxobutanoate <=> (S)-2-Aceto-2-hydroxybutanoate + CO2 (R08648, EC 2.2.1.6). Catalysed by acetolactate synthase I/II/III large subunit: ilvI, als; acetolactate synthase I/III small subunit: ilvH.
7. (S)-2-Aceto-2-hydroxybutanoate <=> (R)-3-Hydroxy-3-methyl-2-oxopentanoate (R05069, EC 1.1.1.86). Catalysed by ketol-acid reductoisomerase: ilvC.
8. (R)-3-Hydroxy-3-methyl-2-oxopentanoate <=> (R)-2,3-Dihydroxy-3-methylpentanoate. (R)-2,3-Dihydroxy-3-methylpentanoate + NADP+ <=> (R)-3-Hydroxy-3-methyl-2-oxopentanoate + NADPH + H+ (R05068, EC 1.1.1.86). Catalysed by ketol-acid reductoisomerase: ilvC.
9. (R)-2,3-Dihydroxy-3-methylpentanoate => (S)-3-Methyl-2-oxopentanoic acid. (R)-2,3-Dihydroxy-3-methylpentanoate <=> (S)-3-Methyl-2-oxopentanoic acid + H2O (R05070, EC 4.2.1.9). Catalysed by dihydroxy-acid dehydratase: ilvD.
10. (S)-3-Methyl-2-oxopentanoic acid => L-Isoleucine. L-Isoleucine + 2-Oxoglutarate <=> (S)-3-Methyl-2-oxopentanoic acid + L-Glutamate (R02199, EC 2.6.1.42). Catalysed by branched-chain amino acid aminotransferase: ilvE.

[Reaction sequence 2]
1. 3-Methyl-2-oxobutanoic acid + Acetyl-CoA => alpha-Isopropylmalate. alpha-Isopropylmalate + CoA <=> Acetyl-CoA + 3-Methyl-2-oxobutanoic acid + H2O (R01213, EC 2.3.3.13). Catalysed by 2-isopropylmalate synthase: leuA (ALEK_0722).
2. alpha-Isopropylmalate <=> (2R,3S)-3-Isopropylmalate. alpha-Isopropylmalate <=> 2-Isopropylmaleate + H2O (R03968, EC 4.2.1.33). Catalysed by 3-isopropylmalate/(R)-2-methylmalate dehydratase large subunit: leuC (ALEK_0239); 3-isopropylmalate/(R)-2-methylmalate dehydratase small subunit: leuD (ALEK_1576). Then: (2R,3S)-3-Isopropylmalate <=> 2-Isopropylmaleate + H2O (R04001, EC 4.2.1.33). Catalysed by 3-isopropylmalate/(R)-2-methylmalate dehydratase large subunit: leuC; 3-isopropylmalate/(R)-2-methylmalate dehydratase small subunit: leuD.
3. (2R,3S)-3-Isopropylmalate => 4-Methyl-2-oxopentanoate. (2R,3S)-3-Isopropylmalate + NAD+ <=> (2S)-2-Isopropyl-3-oxosuccinate + NADH + H+ (R04426, EC 1.1.1.85). Catalysed by 3-isopropylmalate dehydrogenase: ALEK_0358, leuB (ALEK_1577). Then: 4-Methyl-2-oxopentanoate + CO2 <=> (2S)-2-Isopropyl-3-oxosuccinate (R01652). Non-enzymatic.

[Reaction sequence 3 (genes listed for only part of it)]
1. Pyruvate => (R)-2-Methylmalate. Reaction R07399. No gene is listed for this step.
2. (R)-2-Methylmalate => 2-Methylmaleate. (R)-2-Methylmalate <=> 2-Methylmaleate + H2O (R03896, EC 4.2.1.35). Catalysed by 3-isopropylmalate/(R)-2-methylmalate dehydratase large subunit: leuC; 3-isopropylmalate/(R)-2-methylmalate dehydratase small subunit: leuD.
3. 2-Methylmaleate => D-erythro-3-Methylmalate. 2-Methylmaleate + H2O <=> D-erythro-3-Methylmalate (R03898, EC 4.2.1.35). Catalysed by 3-isopropylmalate/(R)-2-methylmalate dehydratase large subunit: leuC; 3-isopropylmalate/(R)-2-methylmalate dehydratase small subunit: leuD.
4. D-erythro-3-Methylmalate => 2-Oxobutanoate. 2-Oxobutanoate + CO2 + NADH + H+ <=> D-erythro-3-Methylmalate + NAD+ (R00994, EC 1.1.1.85). Catalysed by 3-isopropylmalate dehydrogenase: ALEK_0358, leuB.

[Further reactions]
  L-Threonine => 2-Oxobutanoate. L-Threonine <=> 2-Oxobutanoate + Ammonia (R00996, EC 4.3.1.19). Catalysed by threonine dehydratase: ilvA (ALEK_0466).
  L-Leucine <=> 4-Methyl-2-oxopentanoate. L-Leucine + 2-Oxoglutarate <=> 4-Methyl-2-oxopentanoate + L-Glutamate (R01090, EC 2.6.1.42). Catalysed by branched-chain amino acid aminotransferase: ilvE.

The pathway described above: Valine, leucine and isoleucine biosynthesis - Poseidonibacter lekithochrous
KEGG pathway alk00290
Class: Metabolism > Amino acid metabolism

[Modules complete in this genome]
  Valine/isoleucine biosynthesis, pyruvate => valine / 2-oxobutanoate => isoleucine (M00019)
  Isoleucine biosynthesis, threonine => 2-oxobutanoate => isoleucine (M00570)
  Leucine biosynthesis, 2-oxoisovalerate => 2-oxoisocaproate (M00432)
